# Secondary metabolism > phenolics > p-coumaroyl-CoA biosynthesis

Organism: Oropetium thomaeum
Source: MapMan bin assignment (PLAZA 5.0)

Secondary metabolism > phenolics > p-coumaroyl-CoA biosynthesis > phenylalanine ammonia lyase activity (11):
Ot_Chr4_gn34883, Ot_Chr1_g18872, Ot_Chr6_gn36905, Ot_Chr1_gn31998, Ot_Chr6_gn36904, Ot_Chr2_g17541, Ot_Chr1_gn31997, Ot_Chr1_g02487, Ot_Chr1_gn31588, Ot_Chr1_g18538, Ot_Chr1_gn31587

Secondary metabolism > phenolics > p-coumaroyl-CoA biosynthesis > cinnamate 4-hydroxylase (C4H) (1):
Ot_Chr5_g05443

Secondary metabolism > phenolics > p-coumaroyl-CoA biosynthesis > p-coumarate:CoA ligase (4CL) (4):
Ot_Chr1_g18369, Ot_Chr1_g19357, Ot_Chr2_g15707, Ot_Chr9_g02176

Identifier: 9.2.1
Parent bin: Secondary metabolism > phenolics
Child terms with annotated genes: Secondary metabolism > phenolics > p-coumaroyl-CoA biosynthesis > phenylalanine ammonia lyase activity (11); Secondary metabolism > phenolics > p-coumaroyl-CoA biosynthesis > cinnamate 4-hydroxylase (C4H) (1); Secondary metabolism > phenolics > p-coumaroyl-CoA biosynthesis > p-coumarate:CoA ligase (4CL) (4)
